# Cell cycle organisation > organellar DNA replication > DNA recombination > Holliday junction resolvase (MOC1)

Organism: Oryza sativa Kitaake
Source: MapMan bin assignment (PLAZA 5.0)

Genes assigned to this bin (1):
- OsKitaake01g120700

Identifier: 13.5.7.3
Parent bin: Cell cycle organisation > organellar DNA replication > DNA recombination
